MapMan bin: Cell cycle organisation > germline development > embryogenesis > E3 ubiquitin protein ligase (RHF)
Species: Setaria viridis
Database: MapMan bin assignment (PLAZA 5.0)
Identifier: 13.7.4.4
Parent bin: Cell cycle organisation > germline development > embryogenesis

Genes assigned to this bin (3):
- LOC117833309 (E3 ubiquitin-protein ligase RHF2A)
- LOC117840497 (E3 ubiquitin-protein ligase RHF2A-like)
- LOC117846038 (E3 ubiquitin-protein ligase RHF2A)
